MapMan bin: Redox homeostasis > thiol-based redox regulation > methionine sulfoxide reductase activities
Species: Beta vulgaris subsp. vulgaris
Database: MapMan bin assignment (MapMan store resource 534)
Identifier: 10.4.4
Parent bin: Redox homeostasis > thiol-based redox regulation
Child terms with annotated genes: Redox homeostasis > thiol-based redox regulation > methionine sulfoxide reductase activities > methionine S-enantiomer sulfoxide reductase (MsrA) (4); Redox homeostasis > thiol-based redox regulation > methionine sulfoxide reductase activities > methionine R-enantiomer sulfoxide reductase (MsrB) (2)

Redox homeostasis > thiol-based redox regulation > methionine sulfoxide reductase activities > methionine S-enantiomer sulfoxide reductase (MsrA) (4):
- bv5_105510_nqjm
- bv6_130010_jyck
- bv7_176970_wgyz
- bv_039300_npmx

Redox homeostasis > thiol-based redox regulation > methionine sulfoxide reductase activities > methionine R-enantiomer sulfoxide reductase (MsrB) (2):
bv4_095210_pukd bv9_222250_wzkw
